serine racemization

Organism: Dioscorea rotundata
Source: DrotundataCyc enzyme list, placed on PMN pathways by enzyme name (computationally predicted pathway/genome database)

Identifier: PWY-8140
Pathway class: Other Amino Acid Biosynthesis
Evidence in the reference record: experimental

Steps:
1. L-serine <=> D-serine (EC 5.1.1.10, 5.1.1.18; 5.1.1.18-RXN)
   enzyme: serine racemase, encoded by DRNTG_26764

Genes (1): DRNTG_26764
